Bacillus toyonensis JAS411

Carbohydrate-active enzymes of this genome, by CAZy family (locus or protein name [GenBank protein]).
Taxonomy ID: 155322
Lineage: cellular organisms; Bacteria; Bacillati; Bacillota; Bacilli; Caryophanales; Bacillaceae; Bacillus; Bacillus cereus group
Glycoside Hydrolases (GH) in 36 proteins; GlycosylTransferases (GT) in 56 proteins; Carbohydrate Esterases (CE) in 15 proteins; Auxiliary Activitys (AA) in 3 proteins; Carbohydrate-Binding Modules (CBM) in 17 proteins

GH1
  EXW25_05000 (AscB) [QWI30754.1]
GH3
  EXW25_15120 [QWI32611.1]
GH4
  EXW25_26570 (CelF) [QWI34706.1]
GH5
  EXW25_30110 [QWI35533.1]
GH8
  EXW25_13615 [QWI32333.1]
GH13
  EXW25_02180 [QWI30265.1]
  EXW25_17475 (AmyS) [QWI33039.1]
  EXW25_03260 (TreC) [QWI30454.1]
  EXW25_20580 (MalL) [QWI35123.1]
  EXW25_05865 [QWI35012.1]
GH18
  EXW25_18065 [QWI33145.1]
  EXW25_18825 [QWI33288.1]
GH18+CBM2
  EXW25_02255 [QWI30280.1]
GH18+CE4+GT2
  EXW25_17140 [QWI32979.1]
GH23
  EXW25_18680 [QWI33263.1]
  EXW25_29185 [QWI35358.1]
  EXW25_08390 [QWI31388.1]
  EXW25_29630 [QWI35452.1]
  EXW25_29665 [QWI35459.1]
  EXW25_29430 [QWI35417.1]
GH25
  EXW25_18670 [QWI33261.1]
  EXW25_11795 [QWI32006.1]
  EXW25_18460 [QWI33221.1]
GH32
  EXW25_28830 [QWI35300.1]
GH73
  EXW25_06330 [QWI31001.1]
  EXW25_02330 [QWI30293.1]
GH113
  EXW25_16310 [QWI32827.1]
GH126
  EXW25_26640 [QWI34720.1]
GH170
  EXW25_04145 [QWI30602.1]
  EXW25_04115 [QWI30596.1]
  EXW25_04290 [QWI30630.1]
GHnc
  EXW25_09920 [QWI31664.1]
GT1
  EXW25_14175 [QWI32436.1]
  EXW25_10440 [QWI31759.1]
  EXW25_13435 [QWI32299.1]
GT2
  EXW25_06150 [QWI30967.1]
  EXW25_27685 [QWI34922.1]
  EXW25_06130 [QWI30963.1]
  EXW25_11500 [QWI31956.1]
  EXW25_21405 [QWI33776.1]
  EXW25_17155 [QWI32982.1]
  EXW25_26720 [QWI34736.1]
  EXW25_30190 [QWI35704.1]
  EXW25_29320 [QWI35382.1]
  EXW25_27720 [QWI34929.1]
  EXW25_18635 [QWI33255.1]
  EXW25_30195 [QWI35546.1]
GT2+GT2
  EXW25_09800 [QWI31642.1]
  EXW25_02560 [QWI30338.1]
  EXW25_02575 [QWI34993.1]
GT4
  EXW25_26880 [QWI34767.1]
  EXW25_26885 [QWI34768.1]
  EXW25_18645 [QWI33257.1]
  EXW25_27650 [QWI34915.1]
  EXW25_26905 [QWI34772.1]
  EXW25_18640 [QWI33256.1]
  EXW25_18625 [QWI33253.1]
  EXW25_07785 (BshA) [QWI31278.1]
  EXW25_18620 [QWI33252.1]
  EXW25_24395 [QWI34338.1]
GT4+GT2
  EXW25_01615 [QWI30165.1]
GT5
  EXW25_24950 (GlgA) [QWI35148.1]
GT26
  EXW25_27645 [QWI34914.1]
GT28
  EXW25_18950 [QWI33312.1]
  EXW25_21900 [QWI33868.1]
  EXW25_02595 [QWI30343.1]
  EXW25_20025 (MurG) [QWI33513.1]
GT35
  EXW25_24945 (GlgP) [QWI34441.1]
GT51
  EXW25_30620 [QWI35611.1]
  EXW25_05505 [QWI30847.1]
  EXW25_27420 [QWI34870.1]
  EXW25_07390 [QWI31202.1]
  EXW25_02840 [QWI30373.1]
  EXW25_07855 [QWI31291.1]
  EXW25_11845 [QWI32016.1]
GT102
  EXW25_11505 [QWI31957.1]
GT119
  EXW25_20030 (SpovE) [QWI33514.1]
  EXW25_20220 [QWI33550.1]
  EXW25_21335 [QWI33763.1]
  EXW25_29990 [QWI35513.1]
  EXW25_06125 [QWI30962.1]
  EXW25_05355 [QWI30821.1]
GT122
  EXW25_18630 [QWI33254.1]
  EXW25_26875 [QWI34766.1]
GTnc
  EXW25_30225 (PseG) [QWI35551.1]
  EXW25_26890 [QWI34769.1]
CE4
  EXW25_19495 [QWI33412.1]
  EXW25_30335 [QWI35568.1]
  EXW25_08970 [QWI31496.1]
  EXW25_09875 [QWI31656.1]
  EXW25_28935 [QWI35316.1]
  EXW25_26545 [QWI34701.1]
  EXW25_02465 (PdaA) [QWI30320.1]
  EXW25_09945 [QWI31669.1]
  EXW25_14890 [QWI32569.1]
  EXW25_15870 [QWI32752.1]
  EXW25_18120 (PdaB) [QWI33155.1]
  EXW25_00875 (PdaB) [QWI30057.1]
CE9
  EXW25_20790 (NagA) [QWI35124.1]
CE14
  EXW25_07780 (Bshb1) [QWI31277.1]
AA10
  EXW25_14305 [QWI32461.1]
AA10+CBM5
  EXW25_30170 [QWI35543.1]
  EXW25_14165 [QWI32435.1]
CBM5
  EXW25_30115 [QWI35534.1]
CBM34+GH13
  EXW25_20565 [QWI33618.1]
CBM41+CBM48+GH13
  EXW25_13875 (PulA) [QWI32381.1]
CBM48+GH13
  EXW25_24965 (GlgB) [QWI34444.1]
CBM50
  EXW25_22780 (ExsA) [QWI34034.1]
  EXW25_07545 [QWI31232.1]
  EXW25_07510 [QWI31225.1]
  EXW25_22945 (SpoviD) [QWI34067.1]
CBM50+CBM50
  EXW25_19030 [QWI33324.1]
  EXW25_29600 [QWI35447.1]
CBM68+CBM48+GH13
  EXW25_24100 (PulA) [QWI35142.1]
CBM92
  EXW25_30130 [QWI35537.1]